Methane metabolism - Candidatus Pelagibacter sp. IMCC9063
KEGG pathway pel00680
Organism: Candidatus Pelagibacter sp. IMCC9063 (Prokaryotes > Bacteria > Alphaproteobacteria > Pelagibacter)
The steps and any description are KEGG's general ones. This genome's genes are matched to them by orthology.
Class: Metabolism > Energy metabolism

Serine biosynthesis, glycerate-3P => serine (module M00020, complete in this genome)
1. 3-Phospho-D-glycerate => 3-Phosphonooxypyruvate. 3-Phospho-D-glycerate + NAD+ <=> 3-Phosphonooxypyruvate + NADH + H+ (R01513, EC 1.1.1.95). Catalysed by D-3-phosphoglycerate dehydrogenase / 2-oxoglutarate reductase: SAR11G3_00847.
2. 3-Phosphonooxypyruvate => O-Phospho-L-serine. O-Phospho-L-serine + 2-Oxoglutarate <=> 3-Phosphonooxypyruvate + L-Glutamate (R04173, EC 2.6.1.52). Catalysed by phosphoserine aminotransferase: SAR11G3_00846.
3. O-Phospho-L-serine => L-Serine. O-Phospho-L-serine + H2O <=> L-Serine + Orthophosphate (R00582, EC 3.1.3.3). Catalysed by phosphoserine phosphatase: SAR11G3_00848.

Further reactions
- Glycine => L-Serine. 5,10-Methylenetetrahydrofolate + Glycine + H2O <=> Tetrahydrofolate + L-Serine (R00945, EC 2.1.2.1). Catalysed by glycine hydroxymethyltransferase: SAR11G3_01158.
- L-Serine => Hydroxypyruvate. L-Serine + Glyoxylate <=> Hydroxypyruvate + Glycine (R00588, EC 2.6.1.45). Catalysed by alanine-glyoxylate transaminase / serine-glyoxylate transaminase / serine-pyruvate transaminase: SAR11G3_01299.
- 2-Phospho-D-glycerate <=> Phosphoenolpyruvate. 2-Phospho-D-glycerate <=> Phosphoenolpyruvate + H2O (R00658, EC 4.2.1.11). Catalysed by enolase 1/2/3: SAR11G3_01062.
- Oxaloacetate => (S)-Malate. (S)-Malate + NAD+ <=> Oxaloacetate + NADH + H+ (R00342, EC 1.1.1.37). Catalysed by malate dehydrogenase: SAR11G3_00477.
- Acetate <=> Acetyl-CoA. ATP + Acetate + CoA <=> AMP + Diphosphate + Acetyl-CoA (R00235, EC 6.2.1.1). Catalysed by acetyl-CoA synthetase: SAR11G3_00377.
- (2R)-3-Sulfolactate => 3-Sulfopyruvate. (2R)-3-Sulfolactate + NAD+ <=> 3-Sulfopyruvate + NADH + H+ (R07136, EC 1.1.1.37). Catalysed by malate dehydrogenase: SAR11G3_00477.
- Glycerone phosphate <=> D-Fructose 1,6-bisphosphate. D-Fructose 1,6-bisphosphate <=> Glycerone phosphate + D-Glyceraldehyde 3-phosphate (R01068, EC 4.1.2.13). Catalysed by fructose-bisphosphate aldolase, class I: SAR11G3_01433.
- D-Fructose 1,6-bisphosphate => D-Fructose 6-phosphate. D-Fructose 1,6-bisphosphate + H2O <=> D-Fructose 6-phosphate + Orthophosphate (R00762, EC 3.1.3.11). Catalysed by fructose-1,6-bisphosphatase II / sedoheptulose-1,7-bisphosphatase: SAR11G3_01122.
- L-Serine => 5,10-Methylenetetrahydromethanopterin. L-Serine + 5,6,7,8-Tetrahydromethanopterin <=> 5,10-Methylenetetrahydromethanopterin + Glycine + H2O (R09099, EC 2.1.2.1). Catalysed by glycine hydroxymethyltransferase: SAR11G3_01158.
- 2-Phospho-D-glycerate <=> 3-Phospho-D-glycerate (R01518, EC 5.4.2.11). Catalysed by 2,3-bisphosphoglycerate-dependent phosphoglycerate mutase: SAR11G3_00302.

Modules complete in this genome
- Serine biosynthesis, glycerate-3P => serine (M00020)
